A KEGG organism pathway
Organism: Phodopus roborovskii (desert hamster) (Eukaryotes > Animals > Mammals > Rodents)
Projected from a reference pathway through KEGG orthologs, so not all of it need apply to this organism.

## Interactions and regulation (reference wiring, genes placed by orthology)
Dopamine activates Drd1.
Amfetamine (INN) inhibits Maoa/Maob.
Prkca/Prkcb/Prkcg activates Slc6a3.
Slc6a3 binds Stx1a.
L-Glutamate activates Grin1 group (Grin1, Grin2a, Grin2b, Grin2c, Grin2d, Grin3a, Grin3b, 127225856 [GRIN3A]) and Gria1 group (Gria1, Gria2, Gria3, Gria4).
Calcium cation binds Calml6 group (Calml6, Calm2, Calml5, Calm1, Calml4, Calm3, 127223580 [CALM], 127229809 [CALM]).
Calml6 group activates Camk2g group (Camk2g, Camk2d, Camk2b, Camk2a, Camk4).
Camk2g group activates Creb1 group (Creb1, Atf2, Atf4, Creb3l2, Creb3l3, Creb3l1, Creb3, Creb3l4, Creb5, Atf6b, 127217490 [CREB3]).
Creb1 group induces expression of Pdyn, Arc and Fos.
Amfetamine (INN) activates Th.
Amfetamine (INN) activates Camk2d group (Camk2g, Camk2d, Camk2b, Camk2a).
Camk2d group activates Slc6a3.
Drd1 activates Gnas/127222868 [GNAS].
Gnas/127222868 [GNAS] activates Adcy5.
Adcy5 activates 3',5'-Cyclic AMP.
3',5'-Cyclic AMP activates Prkaca/Prkacb.
Prkaca/Prkacb activates Gria1 group, Grin1 group and Cacna1c/Cacna1d by phosphorylation.
Ppp1r1b inhibits Ppp1cc/Ppp1cb/Ppp1ca.
Ppp1cc/Ppp1cb/Ppp1ca inhibits Creb1 group by dephosphorylation.
Calml6 group activates Ppp3cb group (Ppp3cb, Ppp3ca, Ppp3cc, Ppp3r2, Ppp3r1).
Creb1 group induces expression of Fosb.
Fosb binds Jun, Sirt1 and Hdac2/Hdac1.
Fosb represses expression of Fos.
Sirt1 represses expression of Fos.
Hdac2/Hdac1 represses expression of Fos.

## Genes
Maoa (127217931): amine oxidase [flavin-containing] A [K00274; EC 1.4.3.4]
Maob (127217932): amine oxidase [flavin-containing] B isoform X1 [K00274; EC 1.4.3.4]
Th (127228573): tyrosine 3-monooxygenase [K00501; EC 1.14.16.2]
Ddc (127233987): aromatic-L-amino-acid decarboxylase [K01593; EC 4.1.1.28, 4.1.1.105]
Calml6 (127213474): calmodulin-like protein 6 [K02183]
Calm2 (127214928): calmodulin-2 [K02183]
127223580: calmodulin [K02183]
127229809: calmodulin [K02183]
Calml5 (127229810): calmodulin-like protein 5 [K02183]
Calm1 (127231063): calmodulin-1 [K02183]
Calml4 (127231862): calmodulin-like protein 4 [K02183]
Calm3 (127238587): calmodulin-3 [K02183]
Prkca (127218483): protein kinase C alpha type isoform X1 [K02677; EC 2.7.11.13]
Drd1 (127229224): D(1A) dopamine receptor [K04144]
Prkaca (127229872): cAMP-dependent protein kinase catalytic subunit alpha isoform X1 [K04345; EC 2.7.11.11]
Prkacb (127229917): cAMP-dependent protein kinase catalytic subunit beta isoform X1 [K04345; EC 2.7.11.11]
Ppp3cb (127214138): serine/threonine-protein phosphatase 2B catalytic subunit beta isoform isoform X1 [K04348; EC 3.1.3.16]
Ppp3ca (127222969): protein phosphatase 3 catalytic subunit alpha isoform X1 [K04348; EC 3.1.3.16]
Ppp3cc (127230207): serine/threonine-protein phosphatase 2B catalytic subunit gamma isoform isoform X1 [K04348; EC 3.1.3.16]
Atf4 (127225814): cyclic AMP-dependent transcription factor ATF-4 [K04374]
Fos (127230991): protein c-Fos [K04379]
Jun (127224952): transcription factor Jun [K04448]
Atf2 (127222404): cyclic AMP-dependent transcription factor ATF-2 isoform X1 [K04450]
Camk2g (127214148): calcium/calmodulin-dependent protein kinase type II subunit gamma isoform X1 [K04515; EC 2.7.11.17]
Camk2d (127223054): calcium/calmodulin-dependent protein kinase type II subunit delta isoform X1 [K04515; EC 2.7.11.17]
Camk2b (127233865): calcium/calmodulin-dependent protein kinase type II subunit beta isoform X1 [K04515; EC 2.7.11.17]
Camk2a (127234052): calcium/calmodulin-dependent protein kinase type II subunit alpha isoform X1 [K04515; EC 2.7.11.17]
Stx1a (127236986): syntaxin 1A [K04560]
Gnas (127222787): guanine nucleotide-binding protein G(s) subunit alpha isoforms XLas isoform X1 [K04632]
127222868: guanine nucleotide-binding protein G(s) subunit alpha [K04632]
Cacna1c (127236163): voltage-dependent L-type calcium channel subunit alpha-1C isoform X1 [K04850]
Cacna1d (127236838): voltage-dependent L-type calcium channel subunit alpha-1D isoform X1 [K04851]
Slc6a3 (127220860): solute carrier family 6 (neurotransmitter transporter, dopamine) member 3 [K05036]
Gria1 (127219258): glutamate receptor 1 [K05197]
Gria2 (127232868): glutamate receptor 2 isoform X1 [K05198]
Gria3 (127217657): glutamate receptor 3 isoform X1 [K05199]
Gria4 (127216913): glutamate receptor 4 isoform X1 [K05200]
Grin1 (127222586): glutamate receptor ionotropic, NMDA 1 isoform X1 [K05208]
Grin2a (127219678): glutamate receptor ionotropic, NMDA 2A [K05209]
Grin2b (127212936): glutamate receptor ionotropic, NMDA 2B [K05210]
Grin2c (127219023): glutamate receptor ionotropic, NMDA 2C [K05211]
Grin2d (127213665): glutamate receptor ionotropic, NMDA 2D [K05212]
Grin3a (127224690): LOW QUALITY PROTEIN: glutamate receptor ionotropic, NMDA 3A [K05213]
127225856: glutamate receptor ionotropic, NMDA 3A [K05213]
Grin3b (127216648): glutamate receptor ionotropic, NMDA 3B [K05214]
Camk4 (127235144): calcium/calmodulin-dependent protein kinase type IV isoform X1 [K05869; EC 2.7.11.17]
Creb1 (127226375): cyclic AMP-responsive element-binding protein 1 isoform X1 [K05870]
Hdac2 (127215145): histone deacetylase 2 [K06067; EC 3.5.1.98]
Hdac1 (127225404): histone deacetylase 1 [K06067; EC 3.5.1.98]
Ppp3r2 (127224691): calcineurin subunit B type 2 [K06268]
Ppp3r1 (127233971): calcineurin subunit B type 1 [K06268]
Ppp1cc (127216061): serine/threonine-protein phosphatase PP1-gamma catalytic subunit [K06269; EC 3.1.3.16]
Ppp1cb (127220109): serine/threonine-protein phosphatase PP1-beta catalytic subunit [K06269; EC 3.1.3.16]
Ppp1ca (127228640): serine/threonine-protein phosphatase PP1-alpha catalytic subunit [K06269; EC 3.1.3.16]
Adcy5 (127227112): adenylate cyclase type 5 [K08045; EC 4.6.1.1]
Slc18a1 (127220199): MFS transporter, DHA1 family, solute carrier family 18 (vesicular amine transporter), member A1/2 [K08155]
Slc18a2 (127233348): MFS transporter, DHA1 family, solute carrier family 18 (vesicular amine transporter), member A1/2 [K08155]
Fosb (127239036): protein FosB isoform X1 [K09029]
Creb5 (127235522): LOW QUALITY PROTEIN: cyclic AMP-responsive element-binding protein 5 [K09047]
Creb3l2 (127214253): cyclic AMP-responsive element-binding protein 3-like protein 2 isoform X1 [K09048]
Creb3l3 (127216557): cyclic AMP-responsive element-binding protein 3-like protein 3 isoform X1 [K09048]
127217490: cyclic AMP-responsive element-binding protein 3-like protein 2 [K09048]
Creb3l1 (127222230): cyclic AMP-responsive element-binding protein 3-like protein 1 isoform X1 [K09048]
Creb3 (127224594): cyclic AMP-responsive element-binding protein 3 [K09048]
Creb3l4 (127232866): cyclic AMP-responsive element-binding protein 3-like protein 4 isoform X1 [K09048]
Atf6b (127224307): cyclic AMP-dependent transcription factor ATF-6 beta [K09049]
Sirt1 (127224056): NAD-dependent protein deacetylase sirtuin-1 [K11411; EC 2.3.1.286]
Ppp1r1b (127215327): protein phosphatase 1 regulatory subunit 1B [K15494]
Pdyn (127221463): proenkephalin B (prodynorphin) [K15840]
Arc (127235398): activity-regulated cytoskeleton-associated protein [K15867]
Prkcb (127228289): protein kinase C beta type [K19662; EC 2.7.11.13]
Prkcg (127238613): protein kinase C gamma type [K19663; EC 2.7.11.13]

This pathway is Amphetamine addiction - Phodopus roborovskii (desert hamster).
KEGG pathway prob05031
Class: Human Diseases > Substance dependence
